1-deoxy-D-xylulose 5-phosphate biosynthesis in Photobacterium proteolyticum

Class: Metabolic intermediate biosynthesis. Proteins placed by automatic annotation (unreviewed entries).

Sub-pathway: 1-deoxy-D-xylulose 5-phosphate from D-glyceraldehyde 3-phosphate and pyruvate
Step 1 of 1: 1-deoxy-D-xylulose-5-phosphate synthase (EC 2.2.1.7). Genes: dxs (BIT28_18135, A0A1Q9GMR1)
  D-glyceraldehyde 3-phosphate + pyruvate + H(+) = 1-deoxy-D-xylulose 5-phosphate + CO2 [RHEA:12605]
